Organism: Fructobacillus americanaquae KI3 B9, genome GCF_024029775.1 (Bacilli); 7 of 18 orthologous groups of one pathway present.

- GpsA, Glycerol-3-phosphate dehydrogenase (COG0240; EC 1.1.1.94): M3M36_RS02110 (WP_252774212.1, 336 aa)
- PksG, 3-hydroxy-3-methylglutaryl CoA synthase (COG3425; EC 2.3.3.10): M3M36_RS00300 (WP_252773895.1, 387 aa)
- HMG1, Hydroxymethylglutaryl-CoA reductase (COG1257; EC 1.1.1.34): M3M36_RS04510 (WP_252773417.1, 412 aa)
- ERG12, Mevalonate kinase (COG1577; EC 2.7.1.36): M3M36_RS01435 (WP_252774092.1, 313 aa), M3M36_RS01445 (WP_252774094.1, 356 aa)
- MVD1, Mevalonate pyrophosphate decarboxylase (COG3407; EC 4.1.1.33): M3M36_RS01440 (WP_252774093.1, 319 aa)
- LldD, Isopentenyl-diphosphate delta-isomerase (COG1304; EC 5.3.3.2): M3M36_RS01450 (WP_252774095.1, 346 aa), M3M36_RS06455 (WP_252773754.1, 319 aa)
- IspA, Geranylgeranyl pyrophosphate synthase (COG0142; EC 2.5.1.10): M3M36_RS06025 (WP_252773679.1, 292 aa)
Not found in this genome: GlpA (COG0578), DAK1 (COG2376), GldA (COG0371), ERG8 (COG3890), Idi (COG1443), Dxr (COG0743), IspD (COG1211), IspE (COG1947), IspF (COG0245), IspG (COG0821), IspH (COG0761)

Pathway or system: Isoprenoid biosynthesis.
